# One carbon pool by folate - Collinsella sp. zg1085
KEGG pathway coll00670
Organism: Collinsella sp. zg1085 (Prokaryotes > Bacteria > Actinomycetota > Collinsella)
Genes are placed on KEGG's reference pathway by orthology. The organism may not use every step.
Class: Metabolism > Metabolism of cofactors and vitamins

[C1-unit interconversion, prokaryotes (module M00140, complete in this genome)]
Step 1: Tetrahydrofolate <=> 5,10-Methylenetetrahydrofolate. 5,10-Methylenetetrahydrofolate + Glycine + H2O <=> Tetrahydrofolate + L-Serine (R00945, EC 2.1.2.1). Catalysed by glycine hydroxymethyltransferase: KPC83_00990.
Step 2: 5,10-Methylenetetrahydrofolate <=> 5,10-Methenyltetrahydrofolate. 5,10-Methylenetetrahydrofolate + NADP+ <=> 5,10-Methenyltetrahydrofolate + NADPH (R01220, EC 1.5.1.5). Catalysed by methylenetetrahydrofolate dehydrogenase (NADP+) / methenyltetrahydrofolate cyclohydrolase: KPC83_03535.
Step 3: 5,10-Methenyltetrahydrofolate <=> 10-Formyltetrahydrofolate. 5,10-Methenyltetrahydrofolate + H2O <=> 10-Formyltetrahydrofolate + H+ (R01655, EC 3.5.4.9). Catalysed by methylenetetrahydrofolate dehydrogenase (NADP+) / methenyltetrahydrofolate cyclohydrolase: KPC83_03535; methenyltetrahydrofolate cyclohydrolase: KPC83_03530.
Step 4: 10-Formyltetrahydrofolate <=> Tetrahydrofolate. Tetrahydrofolate + Formate + ATP <=> ADP + Orthophosphate + 10-Formyltetrahydrofolate (R00943, EC 6.3.4.3). Catalysed by formate--tetrahydrofolate ligase: KPC83_03525.

[Further reactions]
5-Methyltetrahydrofolate <=> Tetrahydrofolate. 5-Methyltetrahydrofolate + L-Homocysteine <=> Tetrahydrofolate + L-Methionine (R00946, EC 2.1.1.13). Catalysed by 5-methyltetrahydrofolate--homocysteine methyltransferase: KPC83_01440.
5,10-Methylenetetrahydrofolate <=> Dihydrofolate. dUMP + 5,10-Methylenetetrahydrofolate <=> Dihydrofolate + dTMP (R02101, EC 2.1.1.45). Catalysed by thymidylate synthase: thyA (KPC83_04525).
Dihydrofolate <=> Tetrahydrofolate. Tetrahydrofolate + NAD+ <=> Dihydrofolate + NADH + H+ (R00936, EC 1.5.1.3). Catalysed by dihydrofolate reductase: KPC83_04520.
Dihydrofolate <=> Tetrahydrofolate. Tetrahydrofolate + NADP+ <=> Dihydrofolate + NADPH + H+ (R00939, EC 1.5.1.3). Catalysed by dihydrofolate reductase: KPC83_04520.
5,10-Methylenetetrahydrofolate => 5-Methyltetrahydrofolate. 5-Methyltetrahydrofolate + NAD+ <=> 5,10-Methylenetetrahydrofolate + NADH + H+ (R07168, EC 1.5.1.54). Catalysed by methylenetetrahydrofolate reductase (NADH): KPC83_01450.
Folinic acid => 5,10-Methenyltetrahydrofolate. ATP + Folinic acid + H+ <=> ADP + Orthophosphate + 5,10-Methenyltetrahydrofolate (R02301, EC 6.3.3.2). Catalysed by 5-formyltetrahydrofolate cyclo-ligase: KPC83_03540.
5,10-Methenyltetrahydrofolate => Tetrahydrofolate. 5'-Phosphoribosylglycinamide + 5,10-Methenyltetrahydrofolate + H2O <=> 5'-Phosphoribosyl-N-formylglycinamide + Tetrahydrofolate (R04326, EC 2.1.2.2). Catalysed by phosphoribosylglycinamide formyltransferase 1: KPC83_00190.
10-Formyltetrahydrofolate => Tetrahydrofolate. L-Methionyl-tRNA + 10-Formyltetrahydrofolate <=> Tetrahydrofolate + N-Formylmethionyl-tRNA (R03940, EC 2.1.2.9). Catalysed by methionyl-tRNA formyltransferase: fmt (KPC83_04665).
10-Formyltetrahydrofolate <=> Tetrahydrofolate. 10-Formyltetrahydrofolate + 5'-Phosphoribosylglycinamide <=> Tetrahydrofolate + 5'-Phosphoribosyl-N-formylglycinamide (R04325, EC 2.1.2.2). Catalysed by phosphoribosylglycinamide formyltransferase 1: KPC83_00190.
10-Formyltetrahydrofolate <=> Tetrahydrofolate. 10-Formyltetrahydrofolate + 1-(5'-Phosphoribosyl)-5-amino-4-imidazolecarboxamide <=> Tetrahydrofolate + 1-(5'-Phosphoribosyl)-5-formamido-4-imidazolecarboxamide (R04560, EC 2.1.2.3). Catalysed by phosphoribosylaminoimidazolecarboxamide formyltransferase / IMP cyclohydrolase: purH (KPC83_02275).
Folate => Tetrahydrofolate. Tetrahydrofolate + 2 NAD+ <=> Folate + 2 NADH + 2 H+ (R00937, EC 1.5.1.3). Catalysed by dihydrofolate reductase: KPC83_04520.
Folate => Tetrahydrofolate. Tetrahydrofolate + 2 NADP+ <=> Folate + 2 NADPH + 2 H+ (R00940, EC 1.5.1.3). Catalysed by dihydrofolate reductase: KPC83_04520.
Folate <=> Dihydrofolate. Dihydrofolate + NAD+ <=> Folate + NADH + H+ (R02235, EC 1.5.1.3). Catalysed by dihydrofolate reductase: KPC83_04520.
Folate <=> Dihydrofolate. Dihydrofolate + NADP+ <=> Folate + NADPH + H+ (R02236, EC 1.5.1.3). Catalysed by dihydrofolate reductase: KPC83_04520.

[Modules complete in this genome]
C1-unit interconversion, prokaryotes (M00140)
